# Biotin metabolism - Nissabacter sp. SGAir0207
KEGG pathway nig00780
Organism: Nissabacter sp. SGAir0207 (Prokaryotes > Bacteria > Enterobacteria > Nissabacter)
Derived from the reference map by orthology, which does not show that the pathway is active here.
Class: Metabolism > Metabolism of cofactors and vitamins

Pimeloyl-ACP biosynthesis, BioC-BioH pathway, malonyl-ACP => pimeloyl-ACP (module M00572, complete in this genome)
1. Malonyl-[acyl-carrier protein] => Malonyl-[acp] methyl ester. S-Adenosyl-L-methionine + Malonyl-[acyl-carrier protein] <=> S-Adenosyl-L-homocysteine + Malonyl-[acp] methyl ester (R09543, EC 2.1.1.197). Catalysed by malonyl-CoA O-methyltransferase: bioC (C1N62_11655).
2. Malonyl-[acp] methyl ester => 3-Ketoglutaryl-[acp] methyl ester. Malonyl-[acp] methyl ester + Malonyl-[acyl-carrier protein] <=> 3-Ketoglutaryl-[acp] methyl ester + CO2 + Acyl-carrier protein (R10115, EC 2.3.1.179, 2.3.1.41). Catalysed by 3-oxoacyl-[acyl-carrier-protein] synthase I: C1N62_04790; 3-oxoacyl-[acyl-carrier-protein] synthase II: C1N62_10145, fabF (C1N62_03030).
3. 3-Ketoglutaryl-[acp] methyl ester => 3-Hydroxyglutaryl-[acp] methyl ester. 3-Ketoglutaryl-[acp] methyl ester + NADPH + H+ <=> 3-Hydroxyglutaryl-[acp] methyl ester + NADP+ (R10116, EC 1.1.1.100). Catalysed by 3-oxoacyl-[acyl-carrier protein] reductase: C1N62_10155, C1N62_13130, C1N62_17730.
4. 3-Hydroxyglutaryl-[acp] methyl ester => Enoylglutaryl-[acp] methyl ester. 3-Hydroxyglutaryl-[acp] methyl ester <=> Enoylglutaryl-[acp] methyl ester + H2O (R10117, EC 4.2.1.59). Catalysed by 3-hydroxyacyl-[acyl-carrier-protein] dehydratase: fabZ (C1N62_03375).
5. Enoylglutaryl-[acp] methyl ester => Glutaryl-[acp] methyl ester. Enoylglutaryl-[acp] methyl ester + NADPH + H+ <=> Glutaryl-[acp] methyl ester + NADP+ (R10118, EC 1.3.1.10). Catalysed by enoyl-[acyl-carrier protein] reductase I: fabI (C1N62_09175).
6. Glutaryl-[acp] methyl ester => 3-Ketopimeloyl-[acp] methyl ester. Glutaryl-[acp] methyl ester + Malonyl-[acyl-carrier protein] <=> 3-Ketopimeloyl-[acp] methyl ester + CO2 + Acyl-carrier protein (R10119, EC 2.3.1.179, 2.3.1.41). Catalysed by 3-oxoacyl-[acyl-carrier-protein] synthase I: C1N62_04790; 3-oxoacyl-[acyl-carrier-protein] synthase II: C1N62_10145, fabF.
7. 3-Ketopimeloyl-[acp] methyl ester => 3-Hydroxypimeloyl-[acp] methyl ester. 3-Ketopimeloyl-[acp] methyl ester + NADPH + H+ <=> 3-Hydroxypimeloyl-[acp] methyl ester + NADP+ (R10120, EC 1.1.1.100). Catalysed by 3-oxoacyl-[acyl-carrier protein] reductase: C1N62_10155, C1N62_13130, C1N62_17730.
8. 3-Hydroxypimeloyl-[acp] methyl ester => Enoylpimeloyl-[acp] methyl ester. 3-Hydroxypimeloyl-[acp] methyl ester <=> Enoylpimeloyl-[acp] methyl ester + H2O (R10121, EC 4.2.1.59). Catalysed by 3-hydroxyacyl-[acyl-carrier-protein] dehydratase: fabZ.
9. Enoylpimeloyl-[acp] methyl ester => Pimeloyl-[acyl-carrier protein] methyl ester. Enoylpimeloyl-[acp] methyl ester + NADPH + H+ <=> Pimeloyl-[acyl-carrier protein] methyl ester + NADP+ (R10122, EC 1.3.1.10). Catalysed by enoyl-[acyl-carrier protein] reductase I: fabI.
10. Pimeloyl-[acyl-carrier protein] methyl ester => Pimeloyl-[acyl-carrier protein]. Pimeloyl-[acyl-carrier protein] methyl ester + H2O <=> Pimeloyl-[acyl-carrier protein] + Methanol (R09725, EC 3.1.1.85). Catalysed by pimeloyl-[acyl-carrier protein] methyl ester esterase: bioH (C1N62_00920).

Biotin biosynthesis, pimeloyl-ACP/CoA => biotin (module M00123, complete in this genome)
1. Pimeloyl-[acyl-carrier protein] => 8-Amino-7-oxononanoate. Pimeloyl-[acyl-carrier protein] + L-Alanine <=> 8-Amino-7-oxononanoate + Acyl-carrier protein + CO2 (R10124, EC 2.3.1.47). Catalysed by 8-amino-7-oxononanoate synthase: bioF (C1N62_11660).
2. New starting compound: Pimeloyl-CoA => 8-Amino-7-oxononanoate. Pimeloyl-CoA + L-Alanine <=> 8-Amino-7-oxononanoate + CoA + CO2 (R03210, EC 2.3.1.47). Catalysed by 8-amino-7-oxononanoate synthase: bioF.
3. 8-Amino-7-oxononanoate => 7,8-Diaminononanoate. S-Adenosyl-L-methionine + 8-Amino-7-oxononanoate <=> S-Adenosyl-4-methylthio-2-oxobutanoate + 7,8-Diaminononanoate (R03231, EC 2.6.1.62). Catalysed by adenosylmethionine---8-amino-7-oxononanoate aminotransferase: C1N62_11670.
4. 7,8-Diaminononanoate => Dethiobiotin. ATP + 7,8-Diaminononanoate + CO2 <=> ADP + Orthophosphate + Dethiobiotin (R03182, EC 6.3.3.3). Catalysed by dethiobiotin synthetase: C1N62_11650, C1N62_08540.
5. Dethiobiotin => Biotin. Dethiobiotin + Sulfur donor + 2 S-Adenosyl-L-methionine + 2 e- + 2 H+ <=> Biotin + 2 L-Methionine + 2 5'-Deoxyadenosine (R01078, EC 2.8.1.6). Catalysed by biotin synthase: C1N62_11665.

Further reactions
* 8-Amino-7-(carboxyamino)nonanoate => Dethiobiotin. 8-Amino-7-(carboxyamino)nonanoate + ATP <=> Dethiobiotin + ADP + Orthophosphate (R12934, EC 6.3.3.3). Catalysed by dethiobiotin synthetase: C1N62_11650, C1N62_08540.
* Biotin => Biotinyl-5'-AMP. ATP + Biotin <=> Diphosphate + Biotinyl-5'-AMP (R01074, EC 6.3.4.15). Catalysed by BirA family transcriptional regulator, biotin operon repressor / biotin---[acetyl-CoA-carboxylase] ligase: C1N62_16095.
* Biotinyl-5'-AMP => Holo-[carboxylase]. Biotinyl-5'-AMP + Apo-[carboxylase] <=> AMP + Holo-[carboxylase] (R05145, EC 6.3.4.15). Catalysed by BirA family transcriptional regulator, biotin operon repressor / biotin---[acetyl-CoA-carboxylase] ligase: C1N62_16095.
* Biotin sulfoxide => Biotin. Biotin sulfoxide + NADPH + H+ <=> Biotin + NADP+ + H2O (R10127, EC 1.-.-.-). Catalysed by biotin/methionine sulfoxide reductase: C1N62_03105.

Modules complete in this genome
* Biotin biosynthesis, pimeloyl-ACP/CoA => biotin (M00123)
* Pimeloyl-ACP biosynthesis, BioC-BioH pathway, malonyl-ACP => pimeloyl-ACP (M00572)
